Phosphatidylcholine biosynthesis in Panthera leo

Class: Phospholipid metabolism. Proteins placed by automatic annotation (unreviewed entries).

Sub-pathway: phosphatidylcholine from phosphocholine
Step 1 of 2: choline-phosphate cytidylyltransferase (EC 2.7.7.15). Genes: PCYT1A (A0A8C8WNT9), ENSPLOG00000016632.1 (A0A8C8XPF1)
  phosphocholine + CTP + H(+) = CDP-choline + diphosphate [RHEA:18997]

Not placed at a step:
Member: phosphatidylethanolamine N-methyltransferase (EC 2.1.1.17); phosphatidyl-N-methylethanolamine N-methyltransferase (EC 2.1.1.71). Genes: PEMT (A0A8C8XDL1)
  a 1,2-diacyl-sn-glycero-3-phosphoethanolamine + S-adenosyl-L-methionine = a 1,2-diacyl-sn-glycero-3-phospho-N-methylethanolamine + S-adenosyl-L-homocysteine + H(+) [RHEA:11164]
  a 1,2-diacyl-sn-glycero-3-phospho-N,N-dimethylethanolamine + S-adenosyl-L-methionine = a 1,2-diacyl-sn-glycero-3-phosphocholine + S-adenosyl-L-homocysteine + H(+) [RHEA:32739]
  a 1,2-diacyl-sn-glycero-3-phospho-N-methylethanolamine + S-adenosyl-L-methionine = a 1,2-diacyl-sn-glycero-3-phospho-N,N-dimethylethanolamine + S-adenosyl-L-homocysteine + H(+) [RHEA:32735]
  1,2-di-(9Z,12Z-octadecadienoyl)-sn-glycero-3-phospho-N,N-dimethylethanolamine + S-adenosyl-L-methionine = 1,2-di-(9Z,12Z-octadecadienoyl)-sn-glycero-3-phosphocholine + S-adenosyl-L-homocysteine + H(+) [RHEA:70747]
  1,2-di-(9Z-octadecenoyl)-sn-glycero-3-phosphoethanolamine + S-adenosyl-L-methionine = 1,2-di-(9Z-octadecenoyl)-sn-glycero-3-phospho-N-methylethanolamine + S-adenosyl-L-homocysteine + H(+) [RHEA:70619]
  1,2-di-(9Z-octadecenoyl)-sn-glycero-3-phospho-N-methylethanolamine + S-adenosyl-L-methionine = 1,2-di-(9Z-octadecenoyl)-sn-glycero-3-phospho-N,N-dimethylethanolamine + S-adenosyl-L-homocysteine + H(+) [RHEA:46112]
  1,2-di-(9Z,12Z-octadecadienoyl)-sn-glycero-3-phospho-N-methylethanolamine + S-adenosyl-L-methionine = 1,2-di-(9Z,12Z-octadecadienoyl)-sn-glycero-3-phospho-N,N-dimethylethanolamine + S-adenosyl-L-homocysteine + H(+) [RHEA:70743]
  1,2-di-(9Z,12Z,15Z-octadecatrienoyl)-sn-glycero-3-phospho-N,N-dimethylethanolamine + S-adenosyl-L-methionine = 1,2-di-(9Z,12Z,15Z-octadecatrienoyl)-sn-glycero-3-phosphocholine + S-adenosyl-L-homocysteine + H(+) [RHEA:70759]
  1-hexadecanoyl-2-(4Z,7Z,10Z,13Z,16Z,19Z-docosahexaenoyl)-sn-glycero-3-phospho-N-methylethanolamine + S-adenosyl-L-methionine = 1-hexadecanoyl-2-(4Z,7Z,10Z,13Z,16Z,19Z-docosahexaenoyl)-sn-glycero-3-phospho-N,N-dimethylethanolamine + S-adenosyl-L-homocysteine + H(+) [RHEA:70767]
  1,2-di-(9Z,12Z,15Z-octadecatrienoyl)-sn-glycero-3-phosphoethanolamine + S-adenosyl-L-methionine = 1,2-di-(9Z,12Z,15Z-octadecatrienoyl)-sn-glycero-3-phospho-N-methylethanolamine + S-adenosyl-L-homocysteine + H(+) [RHEA:70751]
  1-hexadecanoyl-2-(4Z,7Z,10Z,13Z,16Z,19Z-docosahexaenoyl)-sn-glycero-3-phospho-N,N-dimethylethanolamine + S-adenosyl-L-methionine = 1-hexadecanoyl-2-(4Z,7Z,10Z,13Z,16Z,19Z-docosahexaenoyl)-sn-glycero-3-phosphocholine + S-adenosyl-L-homocysteine + H(+) [RHEA:70771]
  1-hexadecanoyl-2-(4Z,7Z,10Z,13Z,16Z,19Z-docosahexaenoyl)-sn-glycero-3-phosphoethanolamine + S-adenosyl-L-methionine = 1-hexadecanoyl-2-(4Z,7Z,10Z,13Z,16Z,19Z-docosahexaenoyl)-sn-glycero-3-phospho-N-methylethanolamine + S-adenosyl-L-homocysteine + H(+) [RHEA:70763]
  1,2-di-(9Z-octadecenoyl)-sn-glycero-3-phospho-N,N-dimethylethanolamine + S-adenosyl-L-methionine = 1,2-di-(9Z-octadecenoyl)-sn-glycero-3-phosphocholine + S-adenosyl-L-homocysteine + H(+) [RHEA:70623]
  1,2-di-(9Z,12Z-octadecadienoyl)-sn-glycero-3-phosphoethanolamine + S-adenosyl-L-methionine = 1,2-di-(9Z,12Z-octadecadienoyl)-sn-glycero-3-phospho-N-methylethanolamine + S-adenosyl-L-homocysteine + H(+) [RHEA:70739]
  1,2-di-(9Z,12Z,15Z-octadecatrienoyl)-sn-glycero-3-phospho-N-methylethanolamine + S-adenosyl-L-methionine = 1,2-di-(9Z,12Z,15Z-octadecatrienoyl)-sn-glycero-3-phospho-N,N-dimethylethanolamine + S-adenosyl-L-homocysteine + H(+) [RHEA:70755]
Member: phosphatidylethanolamine N-methyltransferase (EC 2.1.1.17); phosphatidyl-N-methylethanolamine N-methyltransferase (EC 2.1.1.71). Genes: PEMT (A0A8C8XD22)
  a 1,2-diacyl-sn-glycero-3-phosphoethanolamine + S-adenosyl-L-methionine = a 1,2-diacyl-sn-glycero-3-phospho-N-methylethanolamine + S-adenosyl-L-homocysteine + H(+) [RHEA:11164]
  a 1,2-diacyl-sn-glycero-3-phospho-N,N-dimethylethanolamine + S-adenosyl-L-methionine = a 1,2-diacyl-sn-glycero-3-phosphocholine + S-adenosyl-L-homocysteine + H(+) [RHEA:32739]
  a 1,2-diacyl-sn-glycero-3-phospho-N-methylethanolamine + S-adenosyl-L-methionine = a 1,2-diacyl-sn-glycero-3-phospho-N,N-dimethylethanolamine + S-adenosyl-L-homocysteine + H(+) [RHEA:32735]
  1,2-di-(9Z,12Z,15Z-octadecatrienoyl)-sn-glycero-3-phospho-N-methylethanolamine + S-adenosyl-L-methionine = 1,2-di-(9Z,12Z,15Z-octadecatrienoyl)-sn-glycero-3-phospho-N,N-dimethylethanolamine + S-adenosyl-L-homocysteine + H(+) [RHEA:70755]
  1,2-di-(9Z,12Z,15Z-octadecatrienoyl)-sn-glycero-3-phosphoethanolamine + S-adenosyl-L-methionine = 1,2-di-(9Z,12Z,15Z-octadecatrienoyl)-sn-glycero-3-phospho-N-methylethanolamine + S-adenosyl-L-homocysteine + H(+) [RHEA:70751]
  1,2-di-(9Z,12Z-octadecadienoyl)-sn-glycero-3-phospho-N,N-dimethylethanolamine + S-adenosyl-L-methionine = 1,2-di-(9Z,12Z-octadecadienoyl)-sn-glycero-3-phosphocholine + S-adenosyl-L-homocysteine + H(+) [RHEA:70747]
  1,2-di-(9Z,12Z-octadecadienoyl)-sn-glycero-3-phospho-N-methylethanolamine + S-adenosyl-L-methionine = 1,2-di-(9Z,12Z-octadecadienoyl)-sn-glycero-3-phospho-N,N-dimethylethanolamine + S-adenosyl-L-homocysteine + H(+) [RHEA:70743]
  1,2-di-(9Z,12Z,15Z-octadecatrienoyl)-sn-glycero-3-phospho-N,N-dimethylethanolamine + S-adenosyl-L-methionine = 1,2-di-(9Z,12Z,15Z-octadecatrienoyl)-sn-glycero-3-phosphocholine + S-adenosyl-L-homocysteine + H(+) [RHEA:70759]
  1,2-di-(9Z,12Z-octadecadienoyl)-sn-glycero-3-phosphoethanolamine + S-adenosyl-L-methionine = 1,2-di-(9Z,12Z-octadecadienoyl)-sn-glycero-3-phospho-N-methylethanolamine + S-adenosyl-L-homocysteine + H(+) [RHEA:70739]
  1,2-di-(9Z-octadecenoyl)-sn-glycero-3-phospho-N,N-dimethylethanolamine + S-adenosyl-L-methionine = 1,2-di-(9Z-octadecenoyl)-sn-glycero-3-phosphocholine + S-adenosyl-L-homocysteine + H(+) [RHEA:70623]
  1,2-di-(9Z-octadecenoyl)-sn-glycero-3-phospho-N-methylethanolamine + S-adenosyl-L-methionine = 1,2-di-(9Z-octadecenoyl)-sn-glycero-3-phospho-N,N-dimethylethanolamine + S-adenosyl-L-homocysteine + H(+) [RHEA:46112]
  1-hexadecanoyl-2-(4Z,7Z,10Z,13Z,16Z,19Z-docosahexaenoyl)-sn-glycero-3-phospho-N-methylethanolamine + S-adenosyl-L-methionine = 1-hexadecanoyl-2-(4Z,7Z,10Z,13Z,16Z,19Z-docosahexaenoyl)-sn-glycero-3-phospho-N,N-dimethylethanolamine + S-adenosyl-L-homocysteine + H(+) [RHEA:70767]
  1,2-di-(9Z-octadecenoyl)-sn-glycero-3-phosphoethanolamine + S-adenosyl-L-methionine = 1,2-di-(9Z-octadecenoyl)-sn-glycero-3-phospho-N-methylethanolamine + S-adenosyl-L-homocysteine + H(+) [RHEA:70619]
  1-hexadecanoyl-2-(4Z,7Z,10Z,13Z,16Z,19Z-docosahexaenoyl)-sn-glycero-3-phospho-N,N-dimethylethanolamine + S-adenosyl-L-methionine = 1-hexadecanoyl-2-(4Z,7Z,10Z,13Z,16Z,19Z-docosahexaenoyl)-sn-glycero-3-phosphocholine + S-adenosyl-L-homocysteine + H(+) [RHEA:70771]
  1-hexadecanoyl-2-(4Z,7Z,10Z,13Z,16Z,19Z-docosahexaenoyl)-sn-glycero-3-phosphoethanolamine + S-adenosyl-L-methionine = 1-hexadecanoyl-2-(4Z,7Z,10Z,13Z,16Z,19Z-docosahexaenoyl)-sn-glycero-3-phospho-N-methylethanolamine + S-adenosyl-L-homocysteine + H(+) [RHEA:70763]
